# Polyketide sugar unit biosynthesis - Cryobacterium sp. LW097
KEGG pathway cry00523
Organism: Cryobacterium sp. LW097 (Prokaryotes > Bacteria > Actinomycetota > Cryobacterium)
Derived from the reference map by orthology, which does not show that the pathway is active here.
Class: Metabolism > Metabolism of terpenoids and polyketides

## dTDP-L-Rha biosynthesis, Glc-1P => dTDP-L-Rha (module M00793, complete in this genome)
1) D-Glucose 1-phosphate => dTDP-glucose. dTTP + D-Glucose 1-phosphate <=> Diphosphate + dTDP-glucose (R02328, EC 2.7.7.24). Catalysed by glucose-1-phosphate thymidylyltransferase: rfbA (B7495_03025).
2) dTDP-glucose => dTDP-4-oxo-6-deoxy-D-glucose. dTDP-glucose <=> dTDP-4-oxo-6-deoxy-D-glucose + H2O (R06513, EC 4.2.1.46). Catalysed by dTDP-glucose 4,6-dehydratase: rfbB (B7495_03015).
3) dTDP-4-oxo-6-deoxy-D-glucose <=> dTDP-4-dehydro-beta-L-rhamnose (R06514, EC 5.1.3.13). Catalysed by dTDP-4-dehydrorhamnose 3,5-epimerase: B7495_03020.
4) dTDP-4-dehydro-beta-L-rhamnose => dTDP-L-rhamnose. dTDP-L-rhamnose + NADP+ <=> dTDP-4-dehydro-beta-L-rhamnose + NADPH + H+ (R02777, EC 1.1.1.133). Catalysed by dTDP-4-dehydrorhamnose reductase: rfbD (B7495_03010).

## Further reactions
* dTDP-3,4-dioxo-2,6-dideoxy-D-glucose => dTDP-3-amino-2,3,6-trideoxy-4-keto-D-glucose. dTDP-3,4-dioxo-2,6-dideoxy-D-glucose + L-Glutamate <=> dTDP-3-amino-2,3,6-trideoxy-4-keto-D-glucose + 2-Oxoglutarate (R06631, EC 2.6.1.-). Catalysed by dTDP-3-amino-2,3,6-trideoxy-4-keto-D-glucose/dTDP-3-amino-3,4,6-trideoxy-alpha-D-glucose/dTDP-2,6-dideoxy-D-kanosamine transaminase: B7495_14410.
* dTDP-3-oxo-4,6-dideoxy-D-glucose => dTDP-3-amino-3,4,6-trideoxy-D-glucose. dTDP-3-oxo-4,6-dideoxy-D-glucose + L-Glutamate <=> dTDP-3-amino-3,4,6-trideoxy-D-glucose + 2-Oxoglutarate (R06426, EC 2.6.1.106). Catalysed by dTDP-3-amino-2,3,6-trideoxy-4-keto-D-glucose/dTDP-3-amino-3,4,6-trideoxy-alpha-D-glucose/dTDP-2,6-dideoxy-D-kanosamine transaminase: B7495_14410.
* dTDP-3-oxo-2,6-dideoxy-D-glucose <=> dTDP-2,6-dideoxy-D-kanosamine (R08928). Catalysed by dTDP-3-amino-2,3,6-trideoxy-4-keto-D-glucose/dTDP-3-amino-3,4,6-trideoxy-alpha-D-glucose/dTDP-2,6-dideoxy-D-kanosamine transaminase: B7495_14410.
* dTDP-6-deoxy-beta-L-talose <=> dTDP-L-rhamnose (R10279, EC 5.1.3.25). Catalysed by dTDP-L-rhamnose 4-epimerase: B7495_03180.

## Compounds on the reference map, across all species
D-Glucose 1-phosphate; dTDP-4-dehydro-beta-L-rhamnose; dTDP-glucose; dTDP-6-deoxy-beta-L-talose; dTDP-L-rhamnose; dTDP-4-amino-4,6-dideoxy-D-glucose; dTDP-D-glucuronate; dTDP-3,4-dioxo-2,6-dideoxy-D-glucose; dTDP-D-fucose; dTDP-4-dimethylamino-4,6-dideoxy-5-C-methyl-D-allose; dTDP-4-oxo-5-C-methyl-L-rhamnose; dTDP-4-amino-4,6-dideoxy-5-C-methyl-D-allose; dTDP-4-oxo-6-deoxy-D-glucose; dTDP-3-oxo-6-deoxy-D-glucose; dTDP-3-oxo-4,6-dideoxy-D-glucose; dTDP-3-amino-3,4,6-trideoxy-D-glucose; dTDP-D-desosamine; dTDP-6-deoxy-D-allose; dTDP-3-methyl-4-oxo-2,6-dideoxy-L-allose; dTDP-L-mycarose; Maltol; dTDP-L-megosamine; dTDP-L-olivose; dTDP-L-oleandrose; dTDP-4-oxo-2,6-dideoxy-D-glucose; dTDP-3-amino-3,6-dideoxy-D-glucose; dTDP-4-oxo-6-deoxy-D-allose; dTDP-4-oxo-2,6-dideoxy-L-mannose; dTDP-4-oxo-2,6-dideoxy-D-allose; dTDP-D-mycaminose; dTDP-3-amino-2,3,6-trideoxy-4-keto-D-glucose; dTDP-5-dimethyl-L-lyxose; dTDP-3-oxo-2,6-dideoxy-D-glucose; dTDP-2,6-dideoxy-D-kanosamine; dTDP-D-angolosamine; dTDP-4-oxo-2,3,6-trideoxy-D-glucose; dTDP-4-amino-2,3,4,6-tetradeoxy-D-glucose; dTDP-D-forosamine; dTDP-3-methyl-4-oxo-2,6-dideoxy-D-glucose; dTDP-3-amino-3,6-dideoxy-alpha-D-galactopyranose; dTDP-3-dimethylamino-3,6-dideoxy-alpha-D-galactopyranose; dTDP-3-dehydro-6-deoxy-alpha-D-galactopyranose; dTDP-3-acetamido-3,6-dideoxy-alpha-D-galactopyranose; dTDP-alpha-D-fucofuranose; dTDP-3-O-methyl-4-oxo-2,6-dideoxy-L-mannose; dTDP-3-N,N-dimethylamino-2,3,6-trideoxy-4-keto-D-glucose; dTDP-3-N,N-dimethylamino-4-oxo-2,3,6-trideoxy-L-allose; dTDP-4-hydroxyamino-4,6-dideoxy-alpha-D-glucose; dTDP-4-deoxy-4-thio-alpha-D-digitoxose; dTDP-3-O-methyl-beta-L-rhamnose; dTDP-4-oxo-alpha-D-xylose; dTDP-4-oxo-2-deoxy-alpha-D-pentos-2-ene; dTDP-4-oxo-2-deoxy-beta-L-xylose; dTDP-4-amino-2,4-dideoxy-beta-L-xylose; dTDP-4-methylamino-2,4-dideoxy-beta-L-xylose; dTDP-4-ethylamino-3-O-methyl-2,4-dideoxy-L-threo-pentopyranose; dTDP-3-methyl-4-oxo-alpha-D-ribopyranose; dTDP-madurosamine

## Modules complete in this genome
* dTDP-L-Rha biosynthesis, Glc-1P => dTDP-L-Rha (M00793)

## Related pathways
* Novobiocin biosynthesis; Amino sugar and nucleotide sugar metabolism; Streptomycin biosynthesis; Biosynthesis of enediyne antibiotics
